Pathway: Pentose phosphate pathway - Labilithrix luteola
KEGG pathway llu00030
Organism: Labilithrix luteola (Prokaryotes > Bacteria > Myxococcota > Labilithrix)
Derived from the reference map by orthology, which does not show that the pathway is active here.
Only part of this genome's gene assignments is listed here.
Class: Metabolism > Carbohydrate metabolism

[Pentose phosphate pathway (Pentose phosphate cycle) (module M00004, complete in this genome)]
1. beta-D-Glucose 6-phosphate => D-Glucono-1,5-lactone 6-phosphate. beta-D-Glucose 6-phosphate + NADP+ <=> D-Glucono-1,5-lactone 6-phosphate + NADPH + H+ (R02736, EC 1.1.1.363, 1.1.1.49). Catalysed by glucose-6-phosphate 1-dehydrogenase: AKJ09_00355, AKJ09_05490, AKJ09_08565. Alternatively: beta-D-Glucose 6-phosphate + NAD+ <=> D-Glucono-1,5-lactone 6-phosphate + NADH + H+ (R10907, EC 1.1.1.363). Catalysed by glucose-6-phosphate 1-dehydrogenase: AKJ09_00355, AKJ09_05490, AKJ09_08565.
2. D-Glucono-1,5-lactone 6-phosphate => 6-Phospho-D-gluconate. D-Glucono-1,5-lactone 6-phosphate + H2O <=> 6-Phospho-D-gluconate (R02035, EC 3.1.1.31). Catalysed by 6-phosphogluconolactonase: AKJ09_08563; 6-phosphogluconolactonase: AKJ09_04230.
3. 6-Phospho-D-gluconate => D-Ribulose 5-phosphate. 6-Phospho-D-gluconate + NADP+ <=> D-Ribulose 5-phosphate + CO2 + NADPH + H+ (R01528, EC 1.1.1.44). Catalysed by 6-phosphogluconate dehydrogenase: AKJ09_08566, AKJ09_09522. Alternatively: 6-Phospho-D-gluconate + NAD+ <=> D-Ribulose 5-phosphate + CO2 + NADH + H+ (R10221, EC 1.1.1.343). Catalysed by 6-phosphogluconate dehydrogenase: AKJ09_08566, AKJ09_09522.
4. D-Ribulose 5-phosphate <=> D-Xylulose 5-phosphate (R01529, EC 5.1.3.1). Catalysed by ribulose-phosphate 3-epimerase: AKJ09_03481.
5. From the product of step 3: D-Ribulose 5-phosphate <=> D-Ribose 5-phosphate. D-Ribose 5-phosphate <=> D-Ribulose 5-phosphate (R01056, EC 5.3.1.6). Catalysed by ribose 5-phosphate isomerase B: AKJ09_01008, AKJ09_10317.
6. D-Ribose 5-phosphate + D-Xylulose 5-phosphate <=> Sedoheptulose 7-phosphate + D-Glyceraldehyde 3-phosphate. Sedoheptulose 7-phosphate + D-Glyceraldehyde 3-phosphate <=> D-Ribose 5-phosphate + D-Xylulose 5-phosphate (R01641, EC 2.2.1.1). Catalysed by transketolase: AKJ09_01492, AKJ09_01493, AKJ09_07273, AKJ09_08550.
7. Sedoheptulose 7-phosphate + D-Glyceraldehyde 3-phosphate <=> D-Erythrose 4-phosphate + D-Fructose 6-phosphate (R08575, EC 2.2.1.2). Catalysed by transaldolase: AKJ09_02041, AKJ09_07269.
8. D-Erythrose 4-phosphate + D-Xylulose 5-phosphate <=> D-Fructose 6-phosphate + D-Glyceraldehyde 3-phosphate. D-Fructose 6-phosphate + D-Glyceraldehyde 3-phosphate <=> D-Erythrose 4-phosphate + D-Xylulose 5-phosphate (R01067, EC 2.2.1.1). Catalysed by transketolase: AKJ09_01492, AKJ09_01493, AKJ09_07273, AKJ09_08550.
9. D-Fructose 6-phosphate <=> alpha-D-Glucose 6-phosphate. alpha-D-Glucose 6-phosphate <=> D-Fructose 6-phosphate (R13199, EC 5.3.1.9). Catalysed by glucose-6-phosphate isomerase: AKJ09_08603.
10. alpha-D-Glucose 6-phosphate <=> beta-D-Glucose 6-phosphate (R02739, EC 5.3.1.9). Catalysed by glucose-6-phosphate isomerase: AKJ09_08603.

[Further reactions]
* D-Fructose 6-phosphate => D-Fructose 1,6-bisphosphate. ATP + D-Fructose 6-phosphate <=> ADP + D-Fructose 1,6-bisphosphate (R00756, EC 2.7.1.11). Catalysed by ATP-dependent phosphofructokinase / diphosphate-dependent phosphofructokinase: AKJ09_03388.
* D-Fructose 1,6-bisphosphate <=> D-Glyceraldehyde 3-phosphate. D-Fructose 1,6-bisphosphate <=> Glycerone phosphate + D-Glyceraldehyde 3-phosphate (R01068, EC 4.1.2.13). Catalysed by fructose-bisphosphate aldolase, class I: AKJ09_03937.
* 2-Dehydro-3-deoxy-6-phospho-D-gluconate <=> D-Glyceraldehyde 3-phosphate + Pyruvate (R05605, EC 4.1.2.14). Catalysed by 2-dehydro-3-deoxyphosphogluconate aldolase / (4S)-4-hydroxy-2-oxoglutarate aldolase: AKJ09_06900.
* D-Ribose 5-phosphate <=> 5-Phospho-alpha-D-ribose 1-diphosphate. ATP + D-Ribose 5-phosphate <=> AMP + 5-Phospho-alpha-D-ribose 1-diphosphate (R01049, EC 2.7.6.1). Catalysed by ribose-phosphate pyrophosphokinase: AKJ09_07685, AKJ09_08366.
* 2-Dehydro-3-deoxy-D-gluconate => 2-Dehydro-3-deoxy-6-phospho-D-gluconate. ATP + 2-Dehydro-3-deoxy-D-gluconate <=> ADP + 2-Dehydro-3-deoxy-6-phospho-D-gluconate (R01541, EC 2.7.1.45). Catalysed by 2-dehydro-3-deoxygluconokinase: AKJ09_06899.
* D-Xylulose 5-phosphate => D-Glyceraldehyde 3-phosphate. D-Xylulose 5-phosphate + Orthophosphate <=> Acetyl phosphate + D-Glyceraldehyde 3-phosphate + H2O (R01621, EC 4.1.2.9). Catalysed by xylulose-5-phosphate/fructose-6-phosphate phosphoketolase: AKJ09_02136, AKJ09_03243.
* D-Fructose 6-phosphate <=> D-Fructose 1,6-bisphosphate. Diphosphate + D-Fructose 6-phosphate <=> Orthophosphate + D-Fructose 1,6-bisphosphate (R00764, EC 2.7.1.90). Catalysed by ATP-dependent phosphofructokinase / diphosphate-dependent phosphofructokinase: AKJ09_03388.
* D-Fructose 1,6-bisphosphate => D-Fructose 6-phosphate. D-Fructose 1,6-bisphosphate + H2O <=> D-Fructose 6-phosphate + Orthophosphate (R00762, EC 3.1.3.11). Catalysed by fructose-1,6-bisphosphatase I: AKJ09_03939.
* alpha-D-Glucose 6-phosphate <=> beta-D-Fructose 6-phosphate (R02740, EC 5.3.1.9). Catalysed by glucose-6-phosphate isomerase: AKJ09_08603.
* D-Glycerate => 2-Phospho-D-glycerate. D-Glycerate + ATP <=> 2-Phospho-D-glycerate + ADP (R08572, EC 2.7.1.165). Catalysed by glycerate 2-kinase: AKJ09_06438.
* D-Glucono-1,5-lactone => D-Gluconic acid. D-Glucono-1,5-lactone + H2O <=> D-Gluconic acid (R01519, EC 3.1.1.17). Catalysed by gluconolactonase: AKJ09_05910, AKJ09_05914, AKJ09_08483.
* alpha-D-Ribose 1-phosphate <=> D-Ribose 5-phosphate (R01057, EC 5.4.2.2). Catalysed by phosphomannomutase / phosphoglucomutase: AKJ09_03148.
* 2-Deoxy-D-ribose 5-phosphate <=> D-Glyceraldehyde 3-phosphate. 2-Deoxy-D-ribose 5-phosphate <=> D-Glyceraldehyde 3-phosphate + Acetaldehyde (R01066, EC 4.1.2.4). Catalysed by deoxyribose-phosphate aldolase: AKJ09_08173.

[Other genes on the map]
* AKJ09_06904: Glucose 1-dehydrogenase [K22969; EC 1.1.1.47]

[Modules complete in this genome]
* Pentose phosphate pathway (Pentose phosphate cycle) (M00004)
* PRPP biosynthesis, ribose-5P => PRPP (M00005)
* Pentose phosphate pathway, oxidative phase, glucose-6P => ribulose-5P (M00006)
* Pentose phosphate pathway, non-oxidative phase, fructose-6P => ribose-5P (M00007)
